Organism: Laribacter hongkongensis HLHK9. Proteins placed by automatic annotation (unreviewed entries).

Sub-pathway: malonyl-CoA from acetyl-CoA
Step 1 of 1: biotin carboxylase (EC 6.3.4.14). Genes: accC (LHK_00600, C1DCV8)
  N(6)-biotinyl-L-lysyl-[protein] + hydrogencarbonate + ATP = N(6)-carboxybiotinyl-L-lysyl-[protein] + ADP + phosphate + H(+) [RHEA:13501]
Step 1 of 1: acetyl-CoA carboxytransferase (EC 2.1.3.15). Genes: accD (LHK_01253, C1D703)
  N(6)-carboxybiotinyl-L-lysyl-[protein] + acetyl-CoA = N(6)-biotinyl-L-lysyl-[protein] + malonyl-CoA [RHEA:54728]

Pathway: malonyl-CoA biosynthesis (lipid metabolism) in Laribacter hongkongensis HLHK9.
